(R)-pantothenate biosynthesis in Legionella antarctica

Class: Cofactor biosynthesis. Proteins placed by automatic annotation (unreviewed entries).

Sub-pathway: (R)-pantoate from 3-methyl-2-oxobutanoate
Step 1 of 2: 3-methyl-2-oxobutanoate hydroxymethyltransferase (EC 2.1.2.11). Genes: panB (TUM19329_31250, A0A6F8T7V4)
  (6R)-5,10-methylene-5,6,7,8-tetrahydrofolate + 3-methyl-2-oxobutanoate + H2O = 2-dehydropantoate + (6S)-5,6,7,8-tetrahydrofolate [RHEA:11824]

Sub-pathway: beta-alanine from L-aspartate
Step 1 of 1: aspartate 1-decarboxylase (EC 4.1.1.11). Genes: panD (TUM19329_34600, A0A6F8T9D9)
  L-aspartate + H(+) = beta-alanine + CO2 [RHEA:19497]

Sub-pathway: (R)-pantothenate from (R)-pantoate and beta-alanine
Step 1 of 1: pantoate--beta-alanine ligase (AMP-forming) (EC 6.3.2.1). Genes: panC (TUM19329_31260, A0A6F8T7V8)
  (R)-pantoate + beta-alanine + ATP = (R)-pantothenate + AMP + diphosphate + H(+) [RHEA:10912]
